Pyridoxine 5'-phosphate biosynthesis in Sphaerotilus hippei

Class: Cofactor biosynthesis. Proteins placed by automatic annotation (unreviewed entries).

Sub-pathway: pyridoxine 5'-phosphate from D-erythrose 4-phosphate
Step 3 of 5: phosphoserine transaminase (EC 2.6.1.52). Genes: serC (C7444_1279, A0A318GYJ6)
  4-(phosphooxy)-L-threonine + 2-oxoglutarate = (R)-3-hydroxy-2-oxo-4-phosphooxybutanoate + L-glutamate [RHEA:16573]
  O-phospho-L-serine + 2-oxoglutarate = 3-phosphooxypyruvate + L-glutamate [RHEA:14329]
Step 5 of 5: pyridoxine 5'-phosphate synthase (EC 2.6.99.2). Genes: pdxJ (C7444_105130, A0A318HCN0)
  3-amino-2-oxopropyl phosphate + 1-deoxy-D-xylulose 5-phosphate = pyridoxine 5'-phosphate + phosphate + 2 H2O + H(+) [RHEA:15265]
